MapMan bin: Nucleotide metabolism > pyrimidines > catabolism > beta-ureidopropionase (PYD3)
Species: Lotus japonicus
Database: MapMan bin assignment (PLAZA 5.0)
Identifier: 6.2.4.5
Parent bin: Nucleotide metabolism > pyrimidines > catabolism

Genes assigned to this bin (1):
- Lj4g0019883
